Slurp1
Organism: Mus musculus (translated from human by orthology)
Modification: phosphorylation
Evidence: text mining, prediction, high-throughput screens or automatic expansion of pathway diagrams; not curated as such by hand; the effect may be indirect
Protein name: Secreted Ly-6/uPAR-related protein 1

Proteins and sites reported downstream:
Rb1: Ser788 [Sparser; PMID 21504794]
Stat3: Tyr704 [Sparser; PMID 12695539]; Tyr705 [Sparser; PMID 12695539]